A KEGG organism pathway
Organism: Pseudomonas fragi (Prokaryotes > Bacteria > other Gammaproteobacteria > Pseudomonas)
The steps and any description are KEGG's general ones. This genome's genes are matched to them by orthology.
Only part of this genome's gene assignments is listed here.

Reaction sequence 1:
1) L-Aspartate => 4-Phospho-L-aspartate. ATP + L-Aspartate <=> ADP + 4-Phospho-L-aspartate (R00480, EC 2.7.2.4). Catalysed by aspartate kinase: AV641_17180.
2) 4-Phospho-L-aspartate => L-Aspartate 4-semialdehyde. L-Aspartate 4-semialdehyde + Orthophosphate + NADP+ <=> 4-Phospho-L-aspartate + NADPH + H+ (R02291, EC 1.2.1.11). Catalysed by aspartate-semialdehyde dehydrogenase: AV641_13525.
3) L-Aspartate 4-semialdehyde => (2S,4S)-4-Hydroxy-2,3,4,5-tetrahydrodipicolinate. L-Aspartate 4-semialdehyde + Pyruvate <=> (2S,4S)-4-Hydroxy-2,3,4,5-tetrahydrodipicolinate + H2O (R10147, EC 4.3.3.7). Catalysed by 4-hydroxy-tetrahydrodipicolinate synthase: AV641_07165, AV641_16805.
4) (2S,4S)-4-Hydroxy-2,3,4,5-tetrahydrodipicolinate => 2,3,4,5-Tetrahydrodipicolinate. 2,3,4,5-Tetrahydrodipicolinate + NAD+ + H2O <=> (2S,4S)-4-Hydroxy-2,3,4,5-tetrahydrodipicolinate + NADH + H+ (R04198, EC 1.17.1.8). Catalysed by 4-hydroxy-tetrahydrodipicolinate reductase: AV641_19615. Alternatively: 2,3,4,5-Tetrahydrodipicolinate + NADP+ + H2O <=> (2S,4S)-4-Hydroxy-2,3,4,5-tetrahydrodipicolinate + NADPH + H+ (R04199, EC 1.17.1.8). Catalysed by 4-hydroxy-tetrahydrodipicolinate reductase: AV641_19615.
5) 2,3,4,5-Tetrahydrodipicolinate => N-Succinyl-2-L-amino-6-oxoheptanedioate. Succinyl-CoA + 2,3,4,5-Tetrahydrodipicolinate + H2O <=> CoA + N-Succinyl-2-L-amino-6-oxoheptanedioate (R04365, EC 2.3.1.117). Catalysed by 2,3,4,5-tetrahydropyridine-2,6-dicarboxylate N-succinyltransferase: AV641_17970.
6) N-Succinyl-2-L-amino-6-oxoheptanedioate <=> N-Succinyl-LL-2,6-diaminoheptanedioate. N-Succinyl-LL-2,6-diaminoheptanedioate + 2-Oxoglutarate <=> N-Succinyl-2-L-amino-6-oxoheptanedioate + L-Glutamate (R04475, EC 2.6.1.17). Catalysed by acetylornithine/N-succinyldiaminopimelate aminotransferase: AV641_02050; N-succinyldiaminopimelate aminotransferase: AV641_17955.
7) N-Succinyl-LL-2,6-diaminoheptanedioate => LL-2,6-Diaminoheptanedioate. N-Succinyl-LL-2,6-diaminoheptanedioate + H2O <=> Succinate + LL-2,6-Diaminoheptanedioate (R02734, EC 3.5.1.18). Catalysed by succinyl-diaminopimelate desuccinylase: AV641_17995.
8) LL-2,6-Diaminoheptanedioate <=> meso-2,6-Diaminoheptanedioate (R02735, EC 5.1.1.7). Catalysed by diaminopimelate epimerase: AV641_00255.
9) meso-2,6-Diaminoheptanedioate => L-Lysine. meso-2,6-Diaminoheptanedioate <=> L-Lysine + CO2 (R00451, EC 4.1.1.20). Catalysed by diaminopimelate decarboxylase: AV641_00250.

Further reactions:
meso-2,6-Diaminoheptanedioate => UDP-N-acetylmuramoyl-L-alanyl-gamma-D-glutamyl-meso-2,6-diaminopimelate. ATP + UDP-N-acetylmuramoyl-L-alanyl-D-glutamate + meso-2,6-Diaminoheptanedioate <=> ADP + Orthophosphate + UDP-N-acetylmuramoyl-L-alanyl-gamma-D-glutamyl-meso-2,6-diaminopimelate (R02788, EC 6.3.2.13). Catalysed by UDP-N-acetylmuramoyl-L-alanyl-D-glutamate--2,6-diaminopimelate ligase: AV641_04165.
UDP-N-acetylmuramoyl-L-alanyl-gamma-D-glutamyl-meso-2,6-diaminopimelate => UDP-N-acetylmuramoyl-L-alanyl-D-glutamyl-6-carboxy-L-lysyl-D-alanyl-D-alanine. ATP + UDP-N-acetylmuramoyl-L-alanyl-gamma-D-glutamyl-meso-2,6-diaminopimelate + D-Alanyl-D-alanine <=> ADP + Orthophosphate + UDP-N-acetylmuramoyl-L-alanyl-D-glutamyl-6-carboxy-L-lysyl-D-alanyl-D-alanine (R04617, EC 6.3.2.10). Catalysed by UDP-N-acetylmuramoyl-tripeptide--D-alanyl-D-alanine ligase: AV641_04170.
L-Homoserine <=> L-Aspartate 4-semialdehyde. L-Homoserine + NAD+ <=> L-Aspartate 4-semialdehyde + NADH + H+ (R01773, EC 1.1.1.3). Catalysed by homoserine dehydrogenase: AV641_18195.
L-Homoserine <=> L-Aspartate 4-semialdehyde. L-Homoserine + NADP+ <=> L-Aspartate 4-semialdehyde + NADPH + H+ (R01775, EC 1.1.1.3). Catalysed by homoserine dehydrogenase: AV641_18195.

The pathway described above: Lysine biosynthesis - Pseudomonas fragi
KEGG pathway pfz00300
Class: Metabolism > Amino acid metabolism

Modules complete in this genome:
Lysine biosynthesis, succinyl-DAP pathway, aspartate => lysine (M00016)
